MapMan bin: Cell cycle organisation > cytokinesis > preprophase microtubule organization
Species: Lupinus albus
Database: MapMan bin assignment (PLAZA 5.0)
Identifier: 13.4.1
Parent bin: Cell cycle organisation > cytokinesis
Child terms with annotated genes: Cell cycle organisation > cytokinesis > preprophase microtubule organization > microtubule-associated protein (MOR1) (3); Cell cycle organisation > cytokinesis > preprophase microtubule organization > TON1-TRM-PP2A (TTP) preprophase band formation complex (20); Cell cycle organisation > cytokinesis > preprophase microtubule organization > mitosis division plane protein (TAN1) (2); Cell cycle organisation > cytokinesis > preprophase microtubule organization > microtubule orientation regulator (CLASP) (3); Cell cycle organisation > cytokinesis > preprophase microtubule organization > microtubule orientation-stabilizing factor (SABRE) (1); Cell cycle organisation > cytokinesis > preprophase microtubule organization > microtubule-based motor protein (Kinesin-14) (7)

Cell cycle organisation > cytokinesis > preprophase microtubule organization > microtubule-associated protein (MOR1) (3):
- Lalb_Chr21g0313501
- Lalb_Chr21g0313661
- Lalb_Chr02g0152081

Cell cycle organisation > cytokinesis > preprophase microtubule organization > TON1-TRM-PP2A (TTP) preprophase band formation complex (20):
- Lalb_Chr02g0144171
- Lalb_Chr02g0158881
- Lalb_Chr05g0217391
- Lalb_Chr06g0164371
- Lalb_Chr06g0166161
- Lalb_Chr06g0174931
- Lalb_Chr07g0178331
- Lalb_Chr07g0186651
- Lalb_Chr10g0099901
- Lalb_Chr10g0099911
- Lalb_Chr12g0197281
- Lalb_Chr12g0205361
- Lalb_Chr13g0294971
- Lalb_Chr13g0303761
- Lalb_Chr14g0371251
- Lalb_Chr16g0382631
- Lalb_Chr17g0342011
- Lalb_Chr21g0307521
- Lalb_Chr24g0397731
- Lalb_Chr25g0287651

Cell cycle organisation > cytokinesis > preprophase microtubule organization > mitosis division plane protein (TAN1) (2):
Lalb_Chr02g0148231, Lalb_Chr04g0260731

Cell cycle organisation > cytokinesis > preprophase microtubule organization > microtubule orientation regulator (CLASP) (3):
- Lalb_Chr25g0289711
- Lalb_Chr20g0113361
- Lalb_Chr02g0152941

Cell cycle organisation > cytokinesis > preprophase microtubule organization > microtubule orientation-stabilizing factor (SABRE) (1):
- Lalb_Chr08g0242591

Cell cycle organisation > cytokinesis > preprophase microtubule organization > microtubule-based motor protein (Kinesin-14) (7):
Lalb_Chr01g0006161, Lalb_Chr14g0366051, Lalb_Chr16g0383241, Lalb_Chr18g0060111, Lalb_Chr19g0134711, Lalb_Chr20g0122651, Lalb_Chr22g0357111
